Organism: Bifidobacterium mongoliense DSM 21395. Proteins placed by automatic annotation (unreviewed entries).

Other members. Genes: efp (BMON_0114, A0A087CAE4)

Pathway: polypeptide chain elongation (protein biosynthesis) in Bifidobacterium mongoliense DSM 21395.
